Protein homeostasis > ubiquitin-proteasome system > ubiquitin-fold protein conjugation > ubiquitin conjugation (ubiquitylation) > ubiquitin-ligase E3 activities > RBR-type E3 ligase activities > E3 ubiquitin ligase (ARA54)
Brassica rapa, MapMan bin assignment (PLAZA 5.0)

Identifier: 19.2.2.1.4.4.2
Parent bin: Protein homeostasis > ubiquitin-proteasome system > ubiquitin-fold protein conjugation > ubiquitin conjugation (ubiquitylation) > ubiquitin-ligase E3 activities > RBR-type E3 ligase activities

Genes assigned to this bin (1):
- BraA05t21382Z
